# Vitamin B6 metabolism - Tessaracoccus sp. T2.5-30
KEGG pathway tez00750
Organism: Tessaracoccus sp. T2.5-30 (Prokaryotes > Bacteria > Actinomycetota > Tessaracoccus)
Genes are placed on KEGG's reference pathway by orthology. The organism may not use every step.
Class: Metabolism > Metabolism of cofactors and vitamins

## Reactions
- 2-Oxo-3-hydroxy-4-phosphobutanoate <=> O-Phospho-4-hydroxy-L-threonine. O-Phospho-4-hydroxy-L-threonine + 2-Oxoglutarate <=> 2-Oxo-3-hydroxy-4-phosphobutanoate + L-Glutamate (R05085, EC 2.6.1.52). Catalysed by phosphoserine aminotransferase: BKM78_05160.
- Pyridoxine phosphate => Pyridoxal phosphate. Pyridoxine phosphate + Oxygen <=> Hydrogen peroxide + Pyridoxal phosphate (R00278, EC 1.4.3.5). Catalysed by pyridoxamine 5'-phosphate oxidase: BKM78_05975.
- D-Ribose 5-phosphate + D-Glyceraldehyde 3-phosphate + L-Glutamine => Pyridoxal phosphate. D-Ribose 5-phosphate + D-Glyceraldehyde 3-phosphate + L-Glutamine <=> Pyridoxal phosphate + L-Glutamate + 3 H2O + Orthophosphate (R10089, EC 4.3.3.6). Catalysed by pyridoxal 5'-phosphate synthase pdxS subunit: BKM78_10475; pyridoxal 5'-phosphate synthase pdxT subunit: BKM78_10480.
- O-Phospho-4-hydroxy-L-threonine => 4-Hydroxy-L-threonine. O-Phospho-4-hydroxy-L-threonine + H2O <=> 4-Hydroxy-L-threonine + Orthophosphate (R05086, EC 4.2.3.1). Catalysed by threonine synthase: BKM78_06130.
- Pyridoxal => Pyridoxal phosphate. ATP + Pyridoxal <=> ADP + Pyridoxal phosphate (R00174, EC 2.7.1.35). Catalysed by pyridoxine kinase: BKM78_00585.
- Pyridoxine <=> Pyridoxal. Pyridoxine + Oxygen <=> Pyridoxal + Hydrogen peroxide (R01711, EC 1.4.3.5). Catalysed by pyridoxamine 5'-phosphate oxidase: BKM78_05975.
- Pyridoxine => Pyridoxine phosphate. ATP + Pyridoxine <=> ADP + Pyridoxine phosphate (R01909, EC 2.7.1.35). Catalysed by pyridoxine kinase: BKM78_00585.
- Pyridoxamine phosphate => Pyridoxal phosphate. Pyridoxamine phosphate + H2O + Oxygen <=> Pyridoxal phosphate + Ammonia + Hydrogen peroxide (R00277, EC 1.4.3.5). Catalysed by pyridoxamine 5'-phosphate oxidase: BKM78_05975.
- Pyridoxamine <=> Pyridoxal. Pyridoxamine + H2O + Oxygen <=> Pyridoxal + Ammonia + Hydrogen peroxide (R01710, EC 1.4.3.5). Catalysed by pyridoxamine 5'-phosphate oxidase: BKM78_05975.
- Pyridoxamine => Pyridoxamine phosphate. ATP + Pyridoxamine <=> ADP + Pyridoxamine phosphate (R02493, EC 2.7.1.35). Catalysed by pyridoxine kinase: BKM78_00585.

## Modules complete in this genome
- Pyridoxal phosphate biosynthesis, R5P + glyceraldehyde-3P + glutamine => pyridoxal-P (M00916)
